MapMan bin: Phytohormone action > brassinosteroid > perception and signal transduction > protein kinase (BIN2)
Species: Vaccinium macrocarpon
Database: MapMan bin assignment (PLAZA 5.0)
Identifier: 11.3.2.3
Parent bin: Phytohormone action > brassinosteroid > perception and signal transduction

Genes assigned to this bin (2):
- vmacro09205
- vmacro12384
